The retinoid cycle in cones (daylight vision)

Organism: Dictyostelium discoideum
Source: Reactome R-DDI-2187335; GO: retinoid metabolic process (GO:0001523)

Inferred computationally, by protein orthology, from the curated human pathway; names of forms and residue numbers follow that pathway's proteins.

Parent pathway: Visual phototransduction

Evidence (PubMed): 22074928, 21111842, 22074927, 15384919

Steps (the source gives no order):

(1) AWAT2 transfers PALM to 11cROL forming 11cRPALM
Equation: RLBP1:11cROL + PALM-CoA -> RLBP1:11cRPALM + CoA-SH
Compartment: cytosol
Catalysed by: dgat2(1-333) [endoplasmic reticulum membrane], retinol O-fatty-acyltransferase activity (EC 2.3.1.76)
Where:
  RLBP1:11cROL = complex of RLBP1 (DDB_G0278031), 11cROL
  11cROL = 11-cis-retinol
  PALM-CoA = palmitoyl-CoA(4-)
  RLBP1:11cRPALM = complex of RLBP1 (DDB_G0278031), 11cRPALM
  11cRPALM = 11-cis-retinyl palmitate
  CoA-SH = coenzyme A(4-)
Evidence (PubMed): 16106050, 28096191, 24799687

(2) RLBP1 binds atROL to form RLBP1:atROL
Equation: RLBP1 (DDB_G0278031) + atROL -> RLBP1:atROL
Compartment: cytosol
Where:
  atROL = all-trans-retinol
  RLBP1:atROL = complex of RLBP1 (DDB_G0278031), atROL
Evidence (PubMed): 19846785, 9541407, 12367507, 16128572

Genes (2): DDB_G0278031, dgat2